# Phytohormone action > strigolactone > biosynthesis > carotenoid isomerase (DWARF27)

Organism: Arabidopsis thaliana
Source: MapMan bin assignment (MapMan store resource 532)

Genes assigned to this bin (1):
- D27 (beta-carotene isomerase D27-like protein)

Identifier: 11.9.1.1
Parent bin: Phytohormone action > strigolactone > biosynthesis
